A KEGG organism pathway
Organism: Brachybacterium vulturis (Prokaryotes > Bacteria > Actinomycetota > Brachybacterium)
Projected from a reference pathway through KEGG orthologs, so not all of it need apply to this organism.
Only part of this genome's gene assignments is listed here.

## Reactions
* 2,5-Dichloro-carboxymethylenebut-2-en-4-olide => 2,5-Dichloro-4-oxohex-2-enedioate. 2,5-Dichloro-carboxymethylenebut-2-en-4-olide + H2O <=> 2,5-Dichloro-4-oxohex-2-enedioate (R06835, EC 3.1.1.45). Catalysed by carboxymethylenebutenolidase: CFK38_06410.
* cis-2-Chloro-4-carboxymethylenebut-2-en-1,4-olide => 2-Chloromaleylacetate. cis-2-Chloro-4-carboxymethylenebut-2-en-1,4-olide + H2O <=> 2-Chloromaleylacetate (R05511, EC 3.1.1.45). Catalysed by carboxymethylenebutenolidase: CFK38_06410.
* trans-4-Carboxymethylenebut-2-en-4-olide => 2-Maleylacetate. trans-4-Carboxymethylenebut-2-en-4-olide + H2O <=> 2-Maleylacetate (R06838, EC 3.1.1.45). Catalysed by carboxymethylenebutenolidase: CFK38_06410.
* cis-4-Carboxymethylenebut-2-en-4-olide => 2-Maleylacetate. cis-4-Carboxymethylenebut-2-en-4-olide + H2O <=> 2-Maleylacetate (R03893, EC 3.1.1.45). Catalysed by carboxymethylenebutenolidase: CFK38_06410.
* 3-Chloro-cis,cis-muconate => Protoanemonin. 3-Chloro-cis,cis-muconate <=> Protoanemonin + Hydrochloric acid + CO2 (R05390, EC 5.5.1.1). Catalysed by muconate cycloisomerase: CFK38_03985.
* Protoanemonin => cis-Acetylacrylate. Protoanemonin + H2O <=> cis-Acetylacrylate (R05510, EC 3.1.1.45). Catalysed by carboxymethylenebutenolidase: CFK38_06410.
* 2,3,5-Trichlorodienelactone => 2,3,5-Trichloromaleylacetate. 2,3,5-Trichlorodienelactone + H2O <=> 2,3,5-Trichloromaleylacetate (R09136, EC 3.1.1.45). Catalysed by carboxymethylenebutenolidase: CFK38_06410.

This pathway is Chlorocyclohexane and chlorobenzene degradation - Brachybacterium vulturis.
KEGG pathway brz00361
Class: Metabolism > Xenobiotics biodegradation and metabolism
